One subsystem of EMBL GEMs Paracoccus aminophilus JCM 7686, a genome-scale metabolic model of Paracoccus aminophilus JCM 7686: 137 reactions and 106 genes.
The model file names no subsystems; reactions are grouped by the subsystem or pathway that their identifiers have in BiGG, VMH, KEGG or MetaCyc, so a group may be only a fragment of its pathway.

- Chorismate + L-Glutamine -> 4-amino-4-deoxychorismate + L-Glutamate in the cytosol. 4-amino-4-deoxychorismate synthase (EC 2.6.1.85), encoded by WP_020948958.1.
- 4-amino-4-deoxychorismate -> 4-Aminobenzoate + H+ + Pyruvate in the cytosol. 4-aminobenzoate synthase (EC 4.1.3.38), encoded by WP_020948958.1 or WP_084621017.1.
- 4-Aminobenzoate + 6-hydroxymethyl-dihydropterin pyrophosphate -> Dihydropteroate + Diphosphate in the cytosol. Dihydropteroate synthase (EC 2.5.1.15), encoded by WP_020951305.1.
- ATP + Dihydropteroate + L-Glutamate -> ADP + 7,8-Dihydrofolate + H+ + Phosphate in the cytosol. Dihydrofolate synthase (EC 6.3.2.17), encoded by WP_020949298.1.
- 7,8-Dihydrofolate + H+ + NADPH <-> NADP+ + 5,6,7,8-Tetrahydrofolate in the cytosol. Dihydrofolate reductase (EC 1.5.1.3), no gene assigned.
- Glyceraldehyde 3-phosphate + H+ + Pyruvate -> CO2 + 1-deoxy-D-xylulose 5-phosphate in the cytosol. 1-deoxy-D-xylulose 5-phosphate synthase (EC 2.2.1.7), no gene assigned.
- 1-deoxy-D-xylulose 5-phosphate + H+ + NADPH -> 2-C-methyl-D-erythritol 4-phosphate + NADP+ in the cytosol. 1-deoxy-D-xylulose reductoisomerase (EC 1.1.1.267), no gene assigned.
- 2-C-methyl-D-erythritol 4-phosphate + CTP + H+ -> 4-(cytidine 5'-diphospho)-2-C-methyl-D-erythritol + Diphosphate in the cytosol. 2-C-methyl-D-erythritol 4-phosphate cytidylyltransferase (EC 2.7.7.60), encoded by WP_041527191.1.
- 4-(cytidine 5'-diphospho)-2-C-methyl-D-erythritol + ATP -> 2-phospho-4-(cytidine 5'-diphospho)-2-C-methyl-D-erythritol + ADP + H+ in the cytosol. 4-(cytidine 5'-diphospho)-2-C-methyl-D-erythritol kinase (EC 2.7.1.148), encoded by WP_020949000.1.
- 2-phospho-4-(cytidine 5'-diphospho)-2-C-methyl-D-erythritol -> 2-C-methyl-D-erythritol 2,4-cyclodiphosphate + CMP in the cytosol. 2-C-methyl-D-erythritol 2,4-cyclodiphosphate synthase (EC 4.6.1.12), encoded by WP_041527191.1.
- 2-C-methyl-D-erythritol 2,4-cyclodiphosphate + NADH -> 1-hydroxy-2-methyl-2-(E)-butenyl 4-diphosphate + H2O + NAD+ in the cytosol. 2C-methyl-D-erythritol 2,4 cyclodiphosphate dehydratase, encoded by WP_020950082.1 or WP_020952016.1.
- H+ + 1-hydroxy-2-methyl-2-(E)-butenyl 4-diphosphate + NADH -> Dimethylallyl diphosphate + H2O + NAD+ in the cytosol. 1-hydroxy-2-methyl-2-(E)-butenyl 4-diphosphate reductase (dmpp) (EC 1.17.1.2), encoded by WP_020951082.1 or WP_041527176.1.
- Dimethylallyl diphosphate + Isopentenyl diphosphate -> Geranyl diphosphate + Diphosphate in the cytosol. Dimethylallyltranstransferase (EC 2.5.1.1), encoded by WP_020948979.1 or WP_020949258.1.
- Geranyl diphosphate + Isopentenyl diphosphate -> Farnesyl diphosphate + Diphosphate in the cytosol. Geranyltranstransferase (EC 2.5.1.10), encoded by WP_020948979.1 or WP_020949258.1.
- Farnesyl diphosphate + H2O + Protoheme -> Heme O + Diphosphate in the cytosol. Heme O synthase (EC 2.5.1.-), encoded by WP_020949663.1.
- Farnesyl diphosphate + 5 Isopentenyl diphosphate -> All-trans-Octaprenyl diphosphate + 5 Diphosphate in the cytosol. Octaprenyl pyrophosphate synthase (EC 2.5.1.90), encoded by WP_020949258.1.
- 1,4-Dihydroxy-2-naphthoate + All-trans-Octaprenyl diphosphate -> 2-Demethylmenaquinone 8 + CO2 + H+ + Diphosphate in the cytosol. 1,4-dihydroxy-2-naphthoate octaprenyltransferase, no gene assigned.
- 2-Demethylmenaquinone 8 + S-Adenosyl-L-methionine -> S-Adenosyl-L-homocysteine + H+ + Menaquinone 8 in the cytosol. S-adenosylmethione:2-demethylmenaquinone methyltransferase, encoded by WP_020949413.1.
- L-Aspartate + Menaquinone 8 -> H+ + Iminoaspartate + Menaquinol 8 in the cytosol. L-aspartate oxidase, encoded by WP_020952973.1.
- Dihydroxyacetone phosphate + Iminoaspartate -> 2 H2O + Phosphate + Quinolinate in the cytosol. Quinolinate synthase (EC 2.5.1.72), encoded by WP_020952972.1.
- 2 H+ + 5-Phospho-alpha-D-ribose 1-diphosphate + Quinolinate -> CO2 + Nicotinate D-ribonucleotide + Diphosphate in the cytosol. Nicotinate-nucleotide diphosphorylase (carboxylating) (EC 2.4.2.19), encoded by WP_020948893.1 or WP_020952974.1.
- 4-Hydroxybenzoate + All-trans-Octaprenyl diphosphate -> 3-Octaprenyl-4-hydroxybenzoate + Diphosphate in the cytosol. Hydroxybenzoate octaprenyltransferase (EC 2.5.1.39), encoded by WP_020949180.1.
- 3-Octaprenyl-4-hydroxybenzoate + H+ -> 2-Octaprenylphenol + CO2 in the cytosol. Octaprenyl-hydroxybenzoate decarboxylase (EC 4.1.1.98), no gene assigned.
- 2-Octaprenylphenol + 0.5 O2 -> 2-Octaprenyl-6-hydroxyphenol in the cytosol. 2-Octaprenylphenol hydroxylase, encoded by WP_020949415.1.
- Farnesyl diphosphate + 8 Isopentenyl diphosphate -> 8 Diphosphate + Undecaprenyl diphosphate in the cytosol. Undecaprenyl diphosphate synthase (EC 2.5.1, 2.5.1.31, 2.5.1.), encoded by WP_041527253.1.
- H+ + 1-hydroxy-2-methyl-2-(E)-butenyl 4-diphosphate + NADH -> H2O + Isopentenyl diphosphate + NAD+ in the cytosol. 1-hydroxy-2-methyl-2-(E)-butenyl 4-diphosphate reductase (ipdp) (EC 1.17.1.2), encoded by WP_020951082.1 or WP_041527176.1.
- 1-deoxy-D-xylulose 5-phosphate + NAD+ + O-Phospho-4-hydroxy-L-threonine -> CO2 + H+ + 2 H2O + NADH + Pyridoxine 5'-phosphate + Phosphate in the cytosol. Pyridoxine 5'-phosphate synthase, encoded by WP_020949479.1 or (WP_020948999.1 and WP_020949479.1).
- O2 + Pyridoxine 5'-phosphate -> Hydrogen peroxide + Pyridoxal 5'-phosphate in the cytosol. Pyridoxine 5'-phosphate oxidase (EC 1.4.3.5), encoded by WP_020949516.1.
- D-Alanine + Pyridoxal 5'-phosphate -> Pyridoxamine 5'-phosphate + Pyruvate in the cytosol. D-alanine transaminase, encoded by WP_020951464.1.
- H2O + Pyridoxamine 5'-phosphate -> Phosphate + Pyridoxamine in the cytosol. Hypothetical enyme (EC 3.1.3.74), no gene assigned.
- ATP + Pyridoxamine -> ADP + H+ + Pyridoxamine 5'-phosphate in the cytosol. Pyridoxamine kinase (EC 2.7.1.35), encoded by WP_020952007.1.
- H2O + O2 + Pyridoxamine 5'-phosphate -> Hydrogen peroxide + Ammonium + Pyridoxal 5'-phosphate in the cytosol. Pyridoxamine 5'-phosphate oxidase (EC 1.4.3.5), encoded by WP_020949516.1.
- L-Alanine + Pyridoxal 5'-phosphate -> Pyridoxamine 5'-phosphate + Pyruvate in the cytosol. Alanine transaminase, encoded by WP_020951464.1.
- ATP + L-Cysteine + 1-deoxy-D-xylulose 5-phosphate + L-Tyrosine -> 4-Methyl-5-(2-phosphoethyl)-thiazole + L-Alanine + AMP + CO2 + H+ + H2O + Diphosphate + 4-Hydroxy-benzyl alcohol in the cytosol. Thiazole phosphate synthesis, encoded by WP_020948862.1.
- 2-Methyl-4-amino-5-hydroxymethylpyrimidine diphosphate + 4-Methyl-5-(2-phosphoethyl)-thiazole + H+ -> Diphosphate + Thiamin monophosphate in the cytosol. Thiamine-phosphate diphosphorylase (EC 2.5.1.3), encoded by WP_020948861.1.
- ATP + Thiamin monophosphate -> ADP + Thiamine diphosphate in the cytosol. Thiamine-phosphate kinase (EC 2.7.4.16), no gene assigned.
- H2O + Thiamine diphosphate -> H+ + Phosphate + Thiamin monophosphate in the cytosol. Thiamin pyrophosphatase (EC 3.6.1.15), encoded by WP_041528004.1.
- ATP + Dehydroglycine + 1-deoxy-D-xylulose 5-phosphate + H+ + IscS with bound sulfur + NADPH -> 4-Methyl-5-(2-phosphoethyl)-thiazole + AMP + CO2 + 2 H2O + IscS sulfur acceptor protein + NADP+ + Diphosphate in the cytosol. Thiazole phosphate synthesis, encoded by (WP_020948863.1 and WP_020950633.1 and WP_020950755.1 and WP_020951565.1) or (WP_020948863.1 and WP_020950633.1 and WP_020950755.1 and WP_020952420.1).
- L-Cysteine + IscS sulfur acceptor protein -> L-Alanine + IscS with bound sulfur in the cytosol. ISC Cysteine desulfuration, encoded by WP_020950755.1.
- IscS with bound sulfur + MoaD Protein with bound AMP + NADH -> AMP + IscS sulfur acceptor protein + MoaD Protein with thiocarboxylate + NAD+ in the cytosol. MoaD sulfuration (nadh, assumed), no gene assigned.
- Cyclic pyranopterin monophosphate + Cu2+ + 2 MoaD Protein with thiocarboxylate -> 5 H+ + 2 MoaD Protein with carboxylate + Molybdopterin in the cytosol. Molybdopterin synthase, encoded by WP_020951722.1 and WP_020951723.1.
- ATP + H+ + MoaD Protein with carboxylate -> MoaD Protein with bound AMP + Diphosphate in the cytosol. Molybdopterin synthase sulfurylase, encoded by WP_020948860.1.
- ATP + H+ + Molybdopterin -> Adenylated molybdopterin + Diphosphate in the cytosol. Molybdopterin adenylyltransferase (EC 2.7.7.75), encoded by WP_020951392.1.
- Molybdenum cofactor + Adenylated molybdopterin -> AMP + Bis-molybdenum cofactor + Cu2+ in the cytosol. Bis-molybdenum cofactor synthase, encoded by WP_020949502.1.
- Bis-molybdenum cofactor + GTP + H+ -> Bis-molybdopterin mono-guanine dinucleotide + Diphosphate in the cytosol. Bis-molybdopterin guanine dinucleotide synthase (single GDP), encoded by WP_020948855.1 or WP_041527087.1.
- Bis-molybdopterin mono-guanine dinucleotide + GTP + H+ -> Bis-molybdopterin guanine dinucleotide + Diphosphate in the cytosol. Bis-molybdopterin guanine dinucleotide synthase, encoded by WP_020948855.1 or WP_041527087.1.
- 2 H+ + Molybdate + Adenylated molybdopterin -> AMP + Cu2+ + H2O + Molybdenum cofactor in the cytosol. Molybdenum cofactor synthase, encoded by WP_020949502.1.
- ATP + L-Cysteine + L-Glutamate -> ADP + Gamma-L-Glutamyl-L-cysteine + H+ + Phosphate in the cytosol. Gamma-glutamylcysteine synthetase (EC 6.3.2.2), no gene assigned.
- ATP + Gamma-L-Glutamyl-L-cysteine + Glycine -> ADP + Reduced glutathione + H+ + Phosphate in the cytosol. Glutathione synthetase (EC 6.3.2.3), encoded by WP_020950758.1.
- Formaldehyde + Reduced glutathione <-> Hydroxymethylglutathione in the cytosol. Formaldehyde glutathione ligase (spontaneous) (EC 4.4.1.22), spontaneous (no gene).
- Hydroxymethylglutathione + NAD+ <-> S-Formylglutathione + H+ + NADH in the cytosol. Formaldehyde dehydrogenase (EC 1.1.1, 1.1.1.284), encoded by WP_020948837.1.
- S-Formylglutathione + H2O -> Formate + Reduced glutathione + H+ in the cytosol. S-Formylglutathione hydralase (EC 3.1.2.12), encoded by WP_020948840.1.
- Oxidized glutathione + H+ + NADPH <-> 2 Reduced glutathione + NADP+ in the cytosol. Glutathione oxidoreductase (EC 1.8.1.7), encoded by WP_020950127.1.
- ATP + L-Glutamate + TRNA (Glu) -> AMP + L-Glutamyl-tRNA(Glu) + Diphosphate in the cytosol. Glutamyl-tRNA synthetase (EC 6.1.1.24), encoded by WP_020950931.1 or WP_020951622.1 or WP_041527319.1.
- L-Glutamyl-tRNA(Glu) + H+ + NADPH -> L-Glutamate 1-semialdehyde + NADP+ + TRNA (Glu) in the cytosol. Glutamyl-tRNA reductase (EC 1.2.1.70), no gene assigned.
- L-Glutamate 1-semialdehyde <-> 5-Amino-4-oxopentanoate in the cytosol. Glutamate-1-semialdehyde aminotransferase (EC 5.4.3.8), encoded by WP_020952889.1.
- 2 5-Amino-4-oxopentanoate -> H+ + 2 H2O + Porphobilinogen in the cytosol. Porphobilinogen synthase (EC 4.2.1.24), encoded by WP_020950877.1.
- H2O + 4 Porphobilinogen -> Hydroxymethylbilane + 4 Ammonium in the cytosol. Hydroxymethylbilane synthase (EC 4.3.1.8), no gene assigned.
- Hydroxymethylbilane -> H2O + Uroporphyrinogen III in the cytosol. Uroporphyrinogen-III synthase (EC 4.2.1.75), encoded by WP_020949104.1.
- 2 S-Adenosyl-L-methionine + Uroporphyrinogen III -> 2 S-Adenosyl-L-homocysteine + Dihydrosirohydrochlorin + H+ in the cytosol. Uroporphyrinogen methyltransferase (EC 2.1.1.107), encoded by WP_020949104.1.
- Dihydrosirohydrochlorin + NAD+ -> H+ + NADH + Sirohydrochlorin in the cytosol. Sirohydrochlorin dehydrogenase (NAD) (EC 1.3.1.76), encoded by WP_020949104.1.
- Fe2+ + Sirohydrochlorin -> 3 H+ + Siroheme in the cytosol. Sirohydrochlorin ferrochelatase (EC 4.99.1.4), encoded by WP_020949104.1.
- 4 H+ + Uroporphyrinogen III -> 4 CO2 + Coproporphyrinogen III in the cytosol. Uroporphyrinogen decarboxylase (uroporphyrinogen III) (EC 4.1.1.37), encoded by WP_041527324.1.
- Coproporphyrinogen III + 2 H+ + O2 -> 2 CO2 + 2 H2O + Protoporphyrinogen IX in the cytosol. Coproporphyrinogen oxidase (O2 required) (EC 1.3.3.3), encoded by WP_020948833.1 or WP_041527149.1.
- 1.5 O2 + Protoporphyrinogen IX -> 3 H2O + Protoporphyrin in the cytosol. Protoporphyrinogen oxidase (aerobic) (EC 1.3.3.4), encoded by WP_020948817.1.
- Fe2+ + Protoporphyrin -> 2 H+ + Protoheme in the cytosol. Ferrochelatase (EC 4.99.1.1), encoded by WP_084621094.1.
- 2 S-Adenosyl-L-methionine + Coproporphyrinogen III -> 2 CO2 + 2 5'-Deoxyadenosine + 2 L-Methionine + Protoporphyrinogen IX in the cytosol. Oxygen Independent coproporphyrinogen-III oxidase (EC 1.3.99.22), encoded by WP_020948833.1 or WP_020949852.1.
- 5'-Deoxyadenosine + H2O -> 5'-deoxyribose + Adenine in the cytosol. 5'-deoxyadenosine nuclosidase, no gene assigned.
- L-Glutamate + 2-Oxo-3-hydroxy-4-phosphobutanoate <-> 2-Oxoglutarate + O-Phospho-4-hydroxy-L-threonine in the cytosol. O-Phospho-4-hydroxy-L-threonine:2-oxoglutarate aminotransferase (EC 2.6.1.52), no gene assigned.
- H2O + O-Phospho-4-hydroxy-L-threonine -> 4-Hydroxy-L-threonine + Phosphate in the cytosol. 4-Hydroxy-L-threonine synthase (EC 4.2.3.1), encoded by WP_020949668.1.
- 4-Hydroxy-L-threonine + ATP -> ADP + H+ + O-Phospho-4-hydroxy-L-threonine in the cytosol. 4-Hydroxy-L-threonine kinase (EC 2.7.1), no gene assigned.
- 2-Demethylmenaquinol 8 + S-Adenosyl-L-methionine -> S-Adenosyl-L-homocysteine + H+ + Menaquinol 8 in the cytosol. S-adenosylmethione:2-demthylmenaquinole methyltransferase (menaquinone 8) (EC 2.1.1.163), encoded by WP_020949413.1.
- L-Aspartate + Ubiquinone-8 -> H+ + Iminoaspartate + Ubiquinol-8 in the cytosol. L-aspartate oxidase, encoded by WP_020952973.1.
- L-Aspartate + Fumarate -> H+ + Iminoaspartate + Succinate in the cytosol. L-aspartate oxidase (EC 1.5.99), encoded by WP_020952973.1.
- L-Aspartate + O2 -> H+ + Hydrogen peroxide + Iminoaspartate in the cytosol. L-aspartate oxidase (EC 1.4.3.16), encoded by WP_020952973.1.
- L-Cysteine + Dethiobiotin -> L-Alanine + Biotin + 2 H+ in the cytosol. Biotin synthase (ala-L producing), encoded by WP_020949720.1.
- Dethiobiotin + 2 Sulfur <-> Biotin + Hydrogen sulfide in the cytosol. Biotin synthase (EC 2.8.1.6), no gene assigned.
- S-Adenosyl-L-methionine + Dethiobiotin + Sulfur -> Biotin + 5'-Deoxyadenosine + H+ + L-Methionine in the cytosol. Biotin synthase (EC 2.8.1.6), encoded by WP_020949720.1.
- GTP + H2O -> Cyclic pyranopterin monophosphate + Diphosphate in the cytosol. Cyclic pyranopterin monophosphate synthase (EC 4.1.99.18), no gene assigned.
- D-Ribulose 5-phosphate -> 3,4-dihydroxy-2-butanone 4-phosphate + Formate + H+ in the cytosol. 3,4-Dihydroxy-2-butanone-4-phosphate synthase (EC 4.1.99.12), encoded by WP_020952075.1 or WP_041527705.1.
- 4-(1-D-Ribitylamino)-5-aminouracil + 3,4-dihydroxy-2-butanone 4-phosphate -> 6,7-Dimethyl-8-(1-D-ribityl)lumazine + 2 H2O + Phosphate in the cytosol. Riboflavin synthase (EC 2.5.1.78), encoded by WP_020950279.1 and WP_041527208.1.
- 2 6,7-Dimethyl-8-(1-D-ribityl)lumazine -> 4-(1-D-Ribitylamino)-5-aminouracil + Riboflavin in the cytosol. Riboflavin synthase (EC 2.5.1.9), encoded by WP_020950279.1 or WP_041527208.1 or (WP_020950279.1 and WP_041527208.1).
- ATP + Riboflavin -> ADP + FMN + H+ in the cytosol. Riboflavin kinase (EC 2.7.1.26), encoded by WP_020950120.1 or WP_051201745.1.
- ATP + FMN + H+ -> FAD + Diphosphate in the cytosol. FMN adenylyltransferase (EC 2.7.7.2), encoded by WP_020950120.1 or WP_051201745.1.
- FMN + H+ + NADH -> Reduced FMN + NAD+ in the cytosol. FMN reductase (EC 1.5.1.42), encoded by WP_020949735.1 or WP_020951436.1 or WP_020953035.1.
- FMN + H+ + NADPH -> Reduced FMN + NADP+ in the cytosol. FMN reductase (EC 1.5.1.39), encoded by WP_020949735.1 or WP_020951436.1.
- 2,3-dihydroxybenzoylserine + H2O -> 2,3-Dihydroxybenzoate + L-Serine in the cytosol. 2,3-dihydroxybenzoylserine hydrolase, no gene assigned.
- 2,3-Dihydroxybenzoate + ATP + H+ -> (2,3-Dihydroxybenzoyl)adenylate + Diphosphate in the cytosol. 2,3-dihydroxybenzoate adenylate synthase (EC 2.7.7.58), no gene assigned.
- 3 (2,3-Dihydroxybenzoyl)adenylate + 3 L-seryl-AMP -> 6 AMP + Enterochelin + 6 H+ in the cytosol. Enterochelin synthase, no gene assigned.
- ATP + H+ + L-Serine <-> Diphosphate + L-seryl-AMP in the cytosol. (L-seryl)adenylate synthase, encoded by WP_020949746.1 or WP_020952399.1.
- H+ + O-Succinylbenzoyl-CoA -> 1,4-dihydroxy-2-napthoyl-CoA + H2O in the cytosol. 1,4-dihydroxy-2-napthoyl-CoA synthase, no gene assigned.
- 1,4-dihydroxy-2-napthoyl-CoA + H2O -> CoA + 1,4-Dihydroxy-2-naphthoate + H+ in the cytosol. 1,4-dihydroxy-2-napthoyl-CoA thioesterase, encoded by WP_020949219.1.
- D-Erythrose 4-phosphate + H2O + NAD+ <-> 4-Phospho-D-erythronate + 2 H+ + NADH in the cytosol. Erythrose 4-phosphate dehydrogenase (EC 1.2.1.72), encoded by WP_020949458.1.
- 4-Phospho-D-erythronate + NAD+ <-> H+ + NADH + 2-Oxo-3-hydroxy-4-phosphobutanoate in the cytosol. Erythronate 4-phosphate (4per) dehydrogenase (EC 1.1.1.290), no gene assigned.
- ATP + GDP -> AMP + H+ + Guanosine 3',5'-bis(diphosphate) in the cytosol. GDP diphosphokinase (EC 2.7.6.5), encoded by WP_020950687.1.
- H2O + Guanosine 3',5'-bis(diphosphate) -> GDP + Diphosphate in the cytosol. Guanosine-3',5'-bis(diphosphate) 3'-diphosphatase (EC 3.1.7.2), encoded by WP_020950687.1.
- Reduced glutathione + H2O -> Cys-Gly + L-Glutamate in the periplasm. Glutathione hydralase (periplasmic) (EC 3.4.19, 3.4.19.13), no gene assigned.
- GTP + H2O -> 2-Amino-4-hydroxy-6-(erythro-1,2,3-trihydroxypropyl)dihydropteridine triphosphate + Formate + H+ in the cytosol. GTP cyclohydrolase I (EC 3.5.4.16), encoded by WP_020949690.1.
- 2-Amino-4-hydroxy-6-(erythro-1,2,3-trihydroxypropyl)dihydropteridine triphosphate + H2O -> Dihydroneopterin monophosphate + H+ + Diphosphate in the cytosol. Dihydroneopterin triphosphate pyrophosphatase (EC 3.6.1.67), encoded by WP_020949077.1 or WP_020949137.1 or WP_020949861.1 or WP_020951671.1.
- Dihydroneopterin monophosphate + H2O -> Dihydroneopterin + Phosphate in the cytosol. Dihydroneopterin monophosphate dephosphorylase (EC 3.6.1.-), encoded by WP_020949077.1 or WP_020949137.1 or WP_020949861.1.
- Dihydroneopterin <-> 6-hydroxymethyl dihydropterin + Glycolaldehyde in the cytosol. Dihydroneopterin aldolase reversible (EC 4.1.2.25), encoded by WP_020949148.1 or WP_020951306.1.
- 6-hydroxymethyl dihydropterin + ATP -> 6-hydroxymethyl-dihydropterin pyrophosphate + AMP + H+ in the cytosol. 6-hydroxymethyl-dihydropterin pyrophosphokinase (EC 2.7.6.3), encoded by WP_020950689.1.
- GTP + 3 H2O -> 2,5-Diamino-6-(ribosylamino)-4-(3H)-pyrimidinone 5'-phosphate + Formate + 2 H+ + Diphosphate in the cytosol. GTP cyclohydrolase II (25drapp) (EC 3.5.4.25), encoded by WP_020952075.1 or WP_041527705.1.
- 2,5-Diamino-6-(ribosylamino)-4-(3H)-pyrimidinone 5'-phosphate + H+ + H2O -> 5-Amino-6-(5'-phosphoribosylamino)uracil + Ammonium in the cytosol. Diaminohydroxyphosphoribosylaminopryrimidine deaminase (25drapp) (EC 3.5.4.26), encoded by WP_020950285.1.
- 5-Amino-6-(5'-phosphoribosylamino)uracil + H+ + NADPH -> 5-Amino-6-(5'-phosphoribitylamino)uracil + NADP+ in the cytosol. 5-amino-6-(5-phosphoribosylamino)uracil reductase (EC 1.1.1.193), encoded by WP_020950285.1.
- 5-Amino-6-(5'-phosphoribitylamino)uracil + H2O -> 4-(1-D-Ribitylamino)-5-aminouracil + Phosphate in the cytosol. Pyrimidine phosphatase (EC 3.1.3.-), no gene assigned.
- ATP + GTP -> AMP + Guanosine 3'-diphosphate 5'-triphosphate + H+ in the cytosol. GTP diphosphokinase (EC 2.7.6.5), encoded by WP_020950687.1.
- Guanosine 3'-diphosphate 5'-triphosphate + H2O -> GTP + Diphosphate in the cytosol. Guanosine 3'-diphosphate 5'-triphosphate 3'-diphosphatase (EC 3.1.7.2), encoded by WP_020950687.1.
- 4-Amino-5-hydroxymethyl-2-methylpyrimidine + ATP -> 4-Amino-2-methyl-5-phosphomethylpyrimidine + ADP + H+ in the cytosol. Hydroxymethylpyrimidine kinase (ATP) (EC 2.7.1.49), encoded by WP_020948865.1 or WP_020952007.1.
- 4-Amino-2-methyl-5-phosphomethylpyrimidine + ATP -> 2-Methyl-4-amino-5-hydroxymethylpyrimidine diphosphate + ADP in the cytosol. Phosphomethylpyrimidine kinase (EC 2.7.4.7), encoded by WP_020948865.1.
- 2-Methyl-4-amino-5-hydroxymethylpyrimidine diphosphate + H2O -> 4-Amino-2-methyl-5-phosphomethylpyrimidine + H+ + Phosphate in the cytosol. 2-Methyl-4-amino-5-hydroxymethylpyrimidine diphosphatase, encoded by WP_041528004.1.
- H+ + Octanoyl-ACP (n-C8:0ACP) -> Acyl carrier protein + Octanoate (protein bound) in the cytosol. Lipoyl(octanoyl) transferase, encoded by WP_020951126.1.
- [4Fe-4S] iron-sulfur cluster + 2 S-Adenosyl-L-methionine + H+ + NAD+ + Octanoate (protein bound) -> [2Fe-2S] iron-sulfur cluster + 2 5'-Deoxyadenosine + 2 Fe2+ + Lipoate (protein bound) + 2 L-Methionine + NADH in the cytosol. Lipoate synthase, encoded by WP_020950136.1.
- [2Fe-2S] iron-sulfur cluster + S-Adenosyl-L-methionine + Dethiobiotin -> [2Fe-1S] desulfurated iron-sulfur cluster + Biotin + 5'-Deoxyadenosine + H+ + L-Methionine in the cytosol. Biotin synthase, encoded by WP_020949720.1.
- [2Fe-1S] desulfurated iron-sulfur cluster + ATP + H2O + SufBCD scaffold complex + SufSE with bound sulfur -> ADP + 5 H+ + Phosphate + SufBCD with bound [2Fe-2S] cluster + SufSE sulfur acceptor complex in the cytosol. SUF [2Fe-2S] regeneration, encoded by WP_020949962.1 and WP_020950749.1 and WP_020950752.1 and WP_020950753.1 and WP_041527807.1.
- ATP + FADH2 + 2 Fe2+ + H2O + SufBCD with bound [2Fe-2S] cluster + 2 SufSE with bound sulfur -> ADP + FAD + 7 H+ + Phosphate + SufBCD with two bound [2Fe-2S] clusters + 2 SufSE sulfur acceptor complex in the cytosol. SUF [2Fe-2S] Synthesis II, no gene assigned.
- FADH2 + 2 H+ + SufBCD with two bound [2Fe-2S] clusters -> FAD + SufBCD with bound [4Fe-4S] cluster in the cytosol. SUF [4Fe-4S] Reduction, encoded by WP_020950752.1 and WP_020950753.1 and WP_041527807.1.
- 4 H+ + SufBCD with bound [4Fe-4S] cluster -> [4Fe-4S] iron-sulfur cluster + SufBCD scaffold complex in the cytosol. SUF [4Fe-4S] Transfer, encoded by WP_020949681.1 and WP_020950752.1 and WP_020950753.1 and WP_041527807.1.
- L-Cysteine + SufSE sulfur acceptor complex -> L-Alanine + SufSE with bound sulfur in the cytosol. SUF Cysteine desulfuration, encoded by WP_020949962.1 and WP_020950749.1.
- 4 H+ + SufBCD with bound [2Fe-2S] cluster -> [2Fe-2S] iron-sulfur cluster + SufBCD scaffold complex in the cytosol. SUF [2Fe-2S] Transfer, encoded by WP_020949681.1 and WP_020950752.1 and WP_020950753.1 and WP_041527807.1.
- 3-Methyl-2-oxobutanoate + H2O + 5,10-Methylenetetrahydrofolate -> 2-Dehydropantoate + 5,6,7,8-Tetrahydrofolate in the cytosol. 3-methyl-2-oxobutanoate hydroxymethyltransferase (EC 2.1.2.11), encoded by WP_020952975.1.
- 2-Dehydropantoate + H+ + NADPH -> NADP+ + (R)-Pantoate in the cytosol. 2-dehydropantoate 2-reductase (EC 1.1.1.169), encoded by WP_020950059.1 or WP_020952249.1.
- Beta-Alanine + ATP + (R)-Pantoate -> AMP + H+ + (R)-Pantothenate + Diphosphate in the cytosol. Pantothenate synthase (EC 6.3.2.1), encoded by WP_020952976.1.
- ATP + (R)-Pantothenate -> D-4'-Phosphopantothenate + ADP + H+ in the cytosol. Pantothenate kinase (EC 2.7.1.33), encoded by WP_020951197.1.
- D-4'-Phosphopantothenate + CTP + L-Cysteine -> N-((R)-4-Phosphopantothenoyl)-L-cysteine + CMP + H+ + Diphosphate in the cytosol. Phosphopantothenate-cysteine ligase (EC 6.3.2.5), encoded by WP_020950756.1.
- N-((R)-4-Phosphopantothenoyl)-L-cysteine + H+ -> CO2 + Pantetheine 4'-phosphate in the cytosol. Phosphopantothenoylcysteine decarboxylase (EC 4.1.1.36), encoded by WP_020950756.1.
- ATP + H+ + Pantetheine 4'-phosphate -> Dephospho-CoA + Diphosphate in the cytosol. Pantetheine-phosphate adenylyltransferase (EC 2.7.7.3), encoded by WP_020949448.1.
- ATP + Dephospho-CoA -> ADP + CoA + H+ in the cytosol. Dephospho-CoA kinase (EC 2.7.1.24), encoded by WP_041527442.1.
- H2O + NAD+ -> AMP + 2 H+ + NMN in the cytosol. NAD diphosphatase (EC 3.6.1.9), encoded by WP_020950935.1 or WP_020952871.1.
- ATP + NAD+ -> ADP + H+ + NADP+ in the cytosol. NAD kinase (EC 2.7.1.23), encoded by WP_041527385.1.
- ATP + Deamino-NAD+ + Ammonium -> AMP + H+ + NAD+ + Diphosphate in the cytosol. NAD synthase (nh3) (EC 6.3.1.5), encoded by WP_020951783.1.
- H2O + Nicotinamide -> Nicotinate + Ammonium in the cytosol. Nicotinamidase (EC 3.5.1.19), encoded by WP_020951786.1.
- ATP + H2O + Nicotinate + 5-Phospho-alpha-D-ribose 1-diphosphate -> ADP + Nicotinate D-ribonucleotide + Phosphate + Diphosphate in the cytosol. Nicotinic acid mononucleotide pyrophosphorylase (EC 6.3.4.21), encoded by WP_041528016.1.
- ATP + Pyridoxal -> ADP + H+ + Pyridoxal 5'-phosphate in the cytosol. Pyridoxal kinase (EC 2.7.1.35), encoded by WP_020952007.1.
- ATP + Pyridoxine -> ADP + H+ + Pyridoxine 5'-phosphate in the cytosol. Pyridoxine kinase (EC 2.7.1.35), encoded by WP_020952007.1.
- ATP + N Ribosylnicotinamide C11H15N2O5 -> ADP + H+ + NMN in the cytosol. Ribosylnicotinamide kinase (EC 2.7.1.22), encoded by WP_020953188.1.
- S-Adenosyl-L-methionine + NADPH + L-Tyrosine -> P-Cresol + 5'-Deoxyadenosine + Dehydroglycine + H+ + L-Methionine + NADP+ in the cytosol. Tyrosine lyase (EC 4.1.99.19), encoded by WP_020948862.1.

Genes: WP_041528004.1, WP_020949668.1, WP_020948958.1, WP_084621017.1, WP_020951464.1, WP_020949413.1, WP_020950285.1, WP_020952973.1, WP_020949502.1, WP_020948855.1, WP_041527087.1, WP_020949720.1, WP_020949000.1, WP_020948833.1, WP_041527149.1, WP_020949852.1, WP_020952075.1, WP_041527705.1, WP_020949298.1, WP_020949219.1, WP_020949148.1, WP_020951306.1, WP_020951305.1, WP_020948979.1, WP_020949258.1, WP_020951082.1, WP_041527176.1, WP_020949077.1, WP_020949137.1, WP_020949861.1, WP_020951671.1, WP_041527442.1, WP_020950059.1, WP_020952249.1, WP_020949458.1, WP_020948837.1, WP_084621094.1, WP_020950120.1, WP_051201745.1, WP_020949735.1, WP_020951436.1, WP_020953035.1, WP_020952889.1, WP_020950687.1, WP_020950931.1, WP_020951622.1, WP_041527319.1, WP_020950127.1, WP_020950758.1, WP_020949690.1, WP_020949180.1, WP_020949663.1, WP_020948865.1, WP_020952007.1, WP_020950689.1, WP_020950755.1, WP_020951126.1, WP_020950136.1, WP_020950082.1, WP_020952016.1, WP_041527191.1, WP_020952975.1, WP_020951392.1, WP_020951722.1, WP_020951723.1, WP_020948860.1, WP_020950935.1, WP_020952871.1, WP_041527385.1, WP_020951783.1, WP_041528016.1, WP_020951786.1, WP_020948893.1, WP_020952974.1, WP_020949415.1, WP_020952976.1, WP_020949516.1, WP_020949479.1, WP_020948999.1, WP_020951197.1, WP_020950877.1, WP_020950756.1, WP_020948817.1, WP_020949448.1, WP_020952972.1, WP_020950279.1, WP_041527208.1, WP_020953188.1, WP_020949962.1, WP_020950749.1, WP_020950752.1, WP_020950753.1, WP_041527807.1, WP_020949681.1, WP_020949746.1, WP_020952399.1, WP_020948840.1, WP_020949104.1, WP_020948862.1, WP_020948863.1, WP_020950633.1, WP_020951565.1, WP_020952420.1, WP_020948861.1, WP_041527253.1, WP_041527324.1

Subsystem: Cofactor and Prosthetic Group Biosynthesis